Organism: Panicum virgatum
Source: PlantRegMap (part 2 of 4)
Method: promoter motif matches that lie in conserved elements or pass the FunTFBS conservation filter

Targets with a motif in a conserved element, continued:
Pavir.1KG327900, Pavir.1KG335100, Pavir.1KG338400, Pavir.1KG339700, Pavir.1KG360600, Pavir.1KG363100, Pavir.1KG370300, Pavir.1KG377500, Pavir.1KG383900, Pavir.1KG388700, Pavir.1KG393900, Pavir.1KG394000, Pavir.1KG394700, Pavir.1KG394900, Pavir.1KG395600, Pavir.1KG401500, Pavir.1KG402000, Pavir.1KG402400, Pavir.1KG409100, Pavir.1KG411100, Pavir.1KG412700, Pavir.1KG415300, Pavir.1KG415500, Pavir.1KG418700, Pavir.1KG427200,
Pavir.1KG428200, Pavir.1KG431600, Pavir.1KG433900, Pavir.1KG434900, Pavir.1KG437100, Pavir.1KG438200, Pavir.1KG439200, Pavir.1KG443400, Pavir.1KG443500, Pavir.1KG444800, Pavir.1KG444900, Pavir.1KG445800, Pavir.1KG447600, Pavir.1KG447900, Pavir.1KG450300, Pavir.1KG451500, Pavir.1KG453300, Pavir.1KG454400, Pavir.1KG454800, Pavir.1KG455500, Pavir.1KG456500, Pavir.1KG466200, Pavir.1KG468000, Pavir.1KG469400, Pavir.1KG469700,
Pavir.1KG470100, Pavir.1KG474000, Pavir.1KG474100, Pavir.1KG474200, Pavir.1KG476000, Pavir.1KG481000, Pavir.1KG490100, Pavir.1KG493400, Pavir.1KG493800, Pavir.1KG497400, Pavir.1KG498400, Pavir.1KG506000, Pavir.1KG509600, Pavir.1KG510600, Pavir.1KG511100, Pavir.1KG511500, Pavir.1KG513200, Pavir.1KG513900, Pavir.1KG516600, Pavir.1KG523700, Pavir.1KG523800, Pavir.1KG525900, Pavir.1KG529100, Pavir.1KG529600, Pavir.1KG532200,
Pavir.1KG532900, Pavir.1KG534300, Pavir.1KG536200, Pavir.1KG536800, Pavir.1KG538800, Pavir.1KG540600, Pavir.1KG540700, Pavir.1KG541400, Pavir.1KG541600, Pavir.1KG541700, Pavir.1KG545100, Pavir.1KG547800, Pavir.1KG553400, Pavir.1KG553600, Pavir.1KG555000, Pavir.1KG556500, Pavir.1KG557300, Pavir.1NG000600, Pavir.1NG001500, Pavir.1NG002400, Pavir.1NG003800, Pavir.1NG004000, Pavir.1NG005800, Pavir.1NG008100, Pavir.1NG008600,
Pavir.1NG009500, Pavir.1NG009600, Pavir.1NG010200, Pavir.1NG014000, Pavir.1NG021300, Pavir.1NG024700, Pavir.1NG027200, Pavir.1NG028600, Pavir.1NG029800, Pavir.1NG030600, Pavir.1NG030900, Pavir.1NG033400, Pavir.1NG036400, Pavir.1NG037400, Pavir.1NG040500, Pavir.1NG041100, Pavir.1NG044000, Pavir.1NG044600, Pavir.1NG046300, Pavir.1NG046400, Pavir.1NG048000, Pavir.1NG053700, Pavir.1NG054800, Pavir.1NG054900, Pavir.1NG057900,
Pavir.1NG059200, Pavir.1NG060000, Pavir.1NG060600, Pavir.1NG062100, Pavir.1NG062200, Pavir.1NG062300, Pavir.1NG063100, Pavir.1NG064500, Pavir.1NG065000, Pavir.1NG065700, Pavir.1NG073000, Pavir.1NG074000, Pavir.1NG078300, Pavir.1NG078400, Pavir.1NG080800, Pavir.1NG082500, Pavir.1NG085300, Pavir.1NG087200, Pavir.1NG090500, Pavir.1NG095700, Pavir.1NG106000, Pavir.1NG106300, Pavir.1NG108600, Pavir.1NG109600, Pavir.1NG111900,
Pavir.1NG112000, Pavir.1NG112100, Pavir.1NG113300, Pavir.1NG115200, Pavir.1NG116100, Pavir.1NG116500, Pavir.1NG118800, Pavir.1NG121500, Pavir.1NG123000, Pavir.1NG124400, Pavir.1NG127900, Pavir.1NG130300, Pavir.1NG131600, Pavir.1NG133200, Pavir.1NG136400, Pavir.1NG140900, Pavir.1NG147100, Pavir.1NG151600, Pavir.1NG153500, Pavir.1NG156500, Pavir.1NG165000, Pavir.1NG178200, Pavir.1NG178300, Pavir.1NG179100, Pavir.1NG181600,
Pavir.1NG187700, Pavir.1NG194600, Pavir.1NG211300, Pavir.1NG218100, Pavir.1NG220100, Pavir.1NG221700, Pavir.1NG222900, Pavir.1NG225500, Pavir.1NG230000, Pavir.1NG238300, Pavir.1NG238700, Pavir.1NG238800, Pavir.1NG243700, Pavir.1NG245300, Pavir.1NG251800, Pavir.1NG258600, Pavir.1NG260300, Pavir.1NG260400, Pavir.1NG260900, Pavir.1NG262700, Pavir.1NG263100, Pavir.1NG263700, Pavir.1NG264100, Pavir.1NG264900, Pavir.1NG276100,
Pavir.1NG276700, Pavir.1NG277000, Pavir.1NG279200, Pavir.1NG281200, Pavir.1NG285700, Pavir.1NG288000, Pavir.1NG288400, Pavir.1NG289900, Pavir.1NG291300, Pavir.1NG293500, Pavir.1NG299100, Pavir.1NG300600, Pavir.1NG302800, Pavir.1NG304900, Pavir.1NG307700, Pavir.1NG309000, Pavir.1NG311600, Pavir.1NG313400, Pavir.1NG319700, Pavir.1NG322100, Pavir.1NG323400, Pavir.1NG325800, Pavir.1NG326800, Pavir.1NG334900, Pavir.1NG339900,
Pavir.1NG341200, Pavir.1NG342800, Pavir.1NG343100, Pavir.1NG344300, Pavir.1NG345600, Pavir.1NG345700, Pavir.1NG352400, Pavir.1NG355900, Pavir.1NG356600, Pavir.1NG361000, Pavir.1NG366700, Pavir.1NG367100, Pavir.1NG371900, Pavir.1NG372000, Pavir.1NG375200, Pavir.1NG377600, Pavir.1NG377900, Pavir.1NG378900, Pavir.1NG381300, Pavir.1NG382100, Pavir.1NG382200, Pavir.1NG382400, Pavir.1NG382900, Pavir.1NG383100, Pavir.1NG386200,
Pavir.1NG387400, Pavir.1NG388000, Pavir.1NG390800, Pavir.1NG394000, Pavir.1NG397900, Pavir.1NG401000, Pavir.1NG401100, Pavir.1NG404800, Pavir.1NG404900, Pavir.1NG409100, Pavir.1NG410200, Pavir.1NG410600, Pavir.1NG411300, Pavir.1NG414400, Pavir.1NG417300, Pavir.1NG421500, Pavir.1NG422500, Pavir.1NG422600, Pavir.1NG424000, Pavir.1NG424700, Pavir.1NG425300, Pavir.1NG426000, Pavir.1NG426400, Pavir.1NG427800, Pavir.1NG430800,
Pavir.1NG439300, Pavir.1NG439700, Pavir.1NG440900, Pavir.1NG444900, Pavir.1NG446500, Pavir.1NG446600, Pavir.1NG449100, Pavir.1NG449200, Pavir.1NG451300, Pavir.1NG454200, Pavir.1NG455900, Pavir.1NG457900, Pavir.1NG460400, Pavir.1NG465400, Pavir.1NG465600, Pavir.1NG468000, Pavir.1NG472100, Pavir.1NG472800, Pavir.1NG474100, Pavir.1NG475000, Pavir.1NG475200, Pavir.1NG476300, Pavir.1NG477000, Pavir.1NG483700, Pavir.1NG486100,
Pavir.1NG486700, Pavir.1NG487000, Pavir.1NG487100, Pavir.1NG495200, Pavir.1NG496600, Pavir.1NG497900, Pavir.1NG501500, Pavir.1NG509100, Pavir.1NG509500, Pavir.1NG513700, Pavir.1NG515300, Pavir.1NG516600, Pavir.1NG516800, Pavir.1NG520900, Pavir.1NG525200, Pavir.1NG530200, Pavir.1NG532200, Pavir.1NG534100, Pavir.1NG535300, Pavir.1NG536200, Pavir.1NG536800, Pavir.1NG537000, Pavir.1NG540400, Pavir.1NG544200, Pavir.1NG544700,
Pavir.1NG545500, Pavir.1NG550100, Pavir.1NG553900, Pavir.1NG554400, Pavir.1NG554500, Pavir.1NG556600, Pavir.1NG556700, Pavir.1NG558900, Pavir.1NG559100, Pavir.1NG560100, Pavir.1NG560600, Pavir.1NG560700, Pavir.1NG563000, Pavir.1NG565400, Pavir.2KG000700, Pavir.2KG000800, Pavir.2KG002600, Pavir.2KG003400, Pavir.2KG005000, Pavir.2KG009900, Pavir.2KG010600, Pavir.2KG015500, Pavir.2KG040800, Pavir.2KG040900, Pavir.2KG042800,
Pavir.2KG043000, Pavir.2KG043100, Pavir.2KG047000, Pavir.2KG049900, Pavir.2KG051800, Pavir.2KG054400, Pavir.2KG061200, Pavir.2KG062900, Pavir.2KG063900, Pavir.2KG065100, Pavir.2KG068000, Pavir.2KG071100, Pavir.2KG071200, Pavir.2KG071900, Pavir.2KG073100, Pavir.2KG079900, Pavir.2KG083100, Pavir.2KG083900, Pavir.2KG085000, Pavir.2KG085700, Pavir.2KG087200, Pavir.2KG089600, Pavir.2KG091400, Pavir.2KG094300, Pavir.2KG094600,
Pavir.2KG100900, Pavir.2KG101200, Pavir.2KG101300, Pavir.2KG106800, Pavir.2KG115000, Pavir.2KG117800, Pavir.2KG118800, Pavir.2KG121100, Pavir.2KG121200, Pavir.2KG134300, Pavir.2KG134600, Pavir.2KG135400, Pavir.2KG136000, Pavir.2KG136300, Pavir.2KG137000, Pavir.2KG139200, Pavir.2KG140700, Pavir.2KG141300, Pavir.2KG143200, Pavir.2KG143400, Pavir.2KG148400, Pavir.2KG151600, Pavir.2KG156800, Pavir.2KG160600, Pavir.2KG162000,
Pavir.2KG162100, Pavir.2KG162300, Pavir.2KG164700, Pavir.2KG168600, Pavir.2KG171300, Pavir.2KG192300, Pavir.2KG192400, Pavir.2KG208000, Pavir.2KG217100, Pavir.2KG218700, Pavir.2KG219400, Pavir.2KG222400, Pavir.2KG226200, Pavir.2KG228600, Pavir.2KG230000, Pavir.2KG231500, Pavir.2KG237700, Pavir.2KG243200, Pavir.2KG243400, Pavir.2KG250100, Pavir.2KG254400, Pavir.2KG256100, Pavir.2KG260800, Pavir.2KG263200, Pavir.2KG265900,
Pavir.2KG268900, Pavir.2KG269700, Pavir.2KG270500, Pavir.2KG272300, Pavir.2KG278900, Pavir.2KG279300, Pavir.2KG279900, Pavir.2KG281800, Pavir.2KG281900, Pavir.2KG286800, Pavir.2KG303900, Pavir.2KG304600, Pavir.2KG306300, Pavir.2KG317000, Pavir.2KG317800, Pavir.2KG318600, Pavir.2KG327800, Pavir.2KG327900, Pavir.2KG331500, Pavir.2KG331800, Pavir.2KG337000, Pavir.2KG337100, Pavir.2KG339200, Pavir.2KG345200, Pavir.2KG348300,
Pavir.2KG348700, Pavir.2KG350700, Pavir.2KG351900, Pavir.2KG354100, Pavir.2KG356600, Pavir.2KG356900, Pavir.2KG357000, Pavir.2KG357100, Pavir.2KG358100, Pavir.2KG362400, Pavir.2KG363300, Pavir.2KG364200, Pavir.2KG364500, Pavir.2KG364600, Pavir.2KG365300, Pavir.2KG371600, Pavir.2KG373900, Pavir.2KG374000, Pavir.2KG376600, Pavir.2KG376800, Pavir.2KG379500, Pavir.2KG379900, Pavir.2KG380700, Pavir.2KG382900, Pavir.2KG386300,
Pavir.2KG386500, Pavir.2KG386600, Pavir.2KG387600, Pavir.2KG388700, Pavir.2KG397100, Pavir.2KG399600, Pavir.2KG399700, Pavir.2KG402800, Pavir.2KG404300, Pavir.2KG404400, Pavir.2KG405300, Pavir.2KG405800, Pavir.2KG408900, Pavir.2KG410200, Pavir.2KG412100, Pavir.2KG415900, Pavir.2KG420300, Pavir.2KG421800, Pavir.2KG427300, Pavir.2KG431700, Pavir.2KG437300, Pavir.2KG437400, Pavir.2KG438400, Pavir.2KG438600, Pavir.2KG440500,
Pavir.2KG441800, Pavir.2KG441900, Pavir.2KG448300, Pavir.2KG450300, Pavir.2KG451600, Pavir.2KG451800, Pavir.2KG455400, Pavir.2KG456300, Pavir.2KG467400, Pavir.2KG475600, Pavir.2KG485700, Pavir.2KG489400, Pavir.2KG489500, Pavir.2KG491100, Pavir.2KG491300, Pavir.2KG494500, Pavir.2KG495500, Pavir.2KG496000, Pavir.2KG497500, Pavir.2KG497700, Pavir.2KG501000, Pavir.2KG505300, Pavir.2KG506500, Pavir.2KG506700, Pavir.2KG507600,
Pavir.2KG510000, Pavir.2KG512000, Pavir.2KG513800, Pavir.2KG516600, Pavir.2KG518700, Pavir.2KG518900, Pavir.2KG519000, Pavir.2KG522100, Pavir.2KG526900, Pavir.2KG527900, Pavir.2KG530200, Pavir.2KG530500, Pavir.2KG530600, Pavir.2KG531300, Pavir.2KG532300, Pavir.2KG534100, Pavir.2KG534600, Pavir.2KG534700, Pavir.2KG534800, Pavir.2KG535600, Pavir.2KG541300, Pavir.2KG542400, Pavir.2KG543400, Pavir.2KG544100, Pavir.2KG546800,
Pavir.2KG549400, Pavir.2KG550000, Pavir.2KG552600, Pavir.2KG554600, Pavir.2KG557100, Pavir.2KG559800, Pavir.2KG563300, Pavir.2KG566000, Pavir.2KG566100, Pavir.2KG570100, Pavir.2KG570400, Pavir.2KG570500, Pavir.2KG570900, Pavir.2KG574900, Pavir.2KG575000, Pavir.2KG575100, Pavir.2KG575200, Pavir.2KG576400, Pavir.2KG576700, Pavir.2KG578900, Pavir.2KG586000, Pavir.2KG587600, Pavir.2NG008800, Pavir.2NG010000, Pavir.2NG011400,
Pavir.2NG013200, Pavir.2NG026900, Pavir.2NG031800, Pavir.2NG032900, Pavir.2NG033100, Pavir.2NG033400, Pavir.2NG034100, Pavir.2NG041700, Pavir.2NG047100, Pavir.2NG048300, Pavir.2NG049000, Pavir.2NG054200, Pavir.2NG059800, Pavir.2NG060000, Pavir.2NG061300, Pavir.2NG062800, Pavir.2NG062900, Pavir.2NG063700, Pavir.2NG065100, Pavir.2NG070900, Pavir.2NG073500, Pavir.2NG075000, Pavir.2NG076200, Pavir.2NG076300, Pavir.2NG076600,
Pavir.2NG077600, Pavir.2NG081400, Pavir.2NG087900, Pavir.2NG090600, Pavir.2NG099000, Pavir.2NG100700, Pavir.2NG103700, Pavir.2NG107600, Pavir.2NG108100, Pavir.2NG111700, Pavir.2NG112400, Pavir.2NG119600, Pavir.2NG122400, Pavir.2NG124100, Pavir.2NG125500, Pavir.2NG128900, Pavir.2NG132100, Pavir.2NG137500, Pavir.2NG138600, Pavir.2NG142300, Pavir.2NG142600, Pavir.2NG158000, Pavir.2NG161300, Pavir.2NG164600, Pavir.2NG170200,
Pavir.2NG178000, Pavir.2NG182000, Pavir.2NG182400, Pavir.2NG183600, Pavir.2NG189100, Pavir.2NG197400, Pavir.2NG198200, Pavir.2NG199400, Pavir.2NG199500, Pavir.2NG200300, Pavir.2NG200400, Pavir.2NG200800, Pavir.2NG202600, Pavir.2NG202900, Pavir.2NG205700, Pavir.2NG207400, Pavir.2NG209500, Pavir.2NG210400, Pavir.2NG210600, Pavir.2NG210800, Pavir.2NG218200, Pavir.2NG221100, Pavir.2NG225900, Pavir.2NG230300, Pavir.2NG237000,
Pavir.2NG239200, Pavir.2NG239900, Pavir.2NG240000, Pavir.2NG240100, Pavir.2NG244100, Pavir.2NG245300, Pavir.2NG245500, Pavir.2NG248000, Pavir.2NG248800, Pavir.2NG253300, Pavir.2NG261700, Pavir.2NG262900, Pavir.2NG263400, Pavir.2NG264600, Pavir.2NG264700, Pavir.2NG264800, Pavir.2NG265900, Pavir.2NG266900, Pavir.2NG276800, Pavir.2NG278000, Pavir.2NG278300, Pavir.2NG282500, Pavir.2NG283700, Pavir.2NG284100, Pavir.2NG285000,
Pavir.2NG285800, Pavir.2NG286600, Pavir.2NG286700, Pavir.2NG286800, Pavir.2NG289800, Pavir.2NG290800, Pavir.2NG294200, Pavir.2NG295100, Pavir.2NG300800, Pavir.2NG306500, Pavir.2NG307300, Pavir.2NG308500, Pavir.2NG314600, Pavir.2NG315800, Pavir.2NG318100, Pavir.2NG323600, Pavir.2NG327100, Pavir.2NG327300, Pavir.2NG331400, Pavir.2NG332100, Pavir.2NG338900, Pavir.2NG342100, Pavir.2NG346700, Pavir.2NG347100, Pavir.2NG348200,
Pavir.2NG352700, Pavir.2NG354200, Pavir.2NG355800, Pavir.2NG359900, Pavir.2NG360900, Pavir.2NG363600, Pavir.2NG364400, Pavir.2NG372300, Pavir.2NG378500, Pavir.2NG387400, Pavir.2NG389000, Pavir.2NG390400, Pavir.2NG391700, Pavir.2NG391800, Pavir.2NG392100, Pavir.2NG392300, Pavir.2NG392500, Pavir.2NG399600, Pavir.2NG399700, Pavir.2NG403000, Pavir.2NG405400, Pavir.2NG410000, Pavir.2NG411800, Pavir.2NG419200, Pavir.2NG419900,
Pavir.2NG420800, Pavir.2NG421900, Pavir.2NG422000, Pavir.2NG426100, Pavir.2NG426800, Pavir.2NG429400, Pavir.2NG429700, Pavir.2NG429800, Pavir.2NG430100, Pavir.2NG432900, Pavir.2NG438200, Pavir.2NG438400, Pavir.2NG441900, Pavir.2NG442400, Pavir.2NG442900, Pavir.2NG444100, Pavir.2NG444700, Pavir.2NG444800, Pavir.2NG446000, Pavir.2NG446600, Pavir.2NG446700, Pavir.2NG447600, Pavir.2NG449200, Pavir.2NG451200, Pavir.2NG452900,
Pavir.2NG455100, Pavir.2NG455800, Pavir.2NG459600, Pavir.2NG461500, Pavir.2NG463300, Pavir.2NG464300, Pavir.2NG464400, Pavir.2NG467000, Pavir.2NG473600, Pavir.2NG475500, Pavir.2NG477600, Pavir.2NG482000, Pavir.2NG483800, Pavir.2NG483900, Pavir.2NG485700, Pavir.2NG488100, Pavir.2NG488300, Pavir.2NG488400, Pavir.2NG490200, Pavir.2NG490400, Pavir.2NG492000, Pavir.2NG493000, Pavir.2NG493100, Pavir.2NG493200, Pavir.2NG494900,
Pavir.2NG495300, Pavir.2NG498800, Pavir.2NG500600, Pavir.2NG503000, Pavir.2NG504800, Pavir.2NG505900, Pavir.2NG508300, Pavir.2NG509800, Pavir.2NG511100, Pavir.2NG511400, Pavir.2NG512000, Pavir.2NG512900, Pavir.2NG516700, Pavir.2NG517200, Pavir.2NG518500, Pavir.2NG520500, Pavir.2NG523300, Pavir.2NG523700, Pavir.2NG535700, Pavir.2NG538600, Pavir.2NG539900, Pavir.2NG542700, Pavir.2NG543000, Pavir.2NG543400, Pavir.2NG543700,
Pavir.2NG544200, Pavir.2NG547500, Pavir.2NG548800, Pavir.2NG548900, Pavir.2NG550600, Pavir.2NG552800, Pavir.2NG554200, Pavir.2NG556100, Pavir.2NG558900, Pavir.2NG565300, Pavir.2NG567800, Pavir.2NG567900, Pavir.2NG569300, Pavir.2NG573900, Pavir.2NG577400, Pavir.2NG578700, Pavir.2NG579900, Pavir.2NG581700, Pavir.2NG582500, Pavir.2NG582600, Pavir.2NG582700, Pavir.2NG583000, Pavir.2NG583700, Pavir.2NG585500, Pavir.2NG586600,
Pavir.2NG588900, Pavir.2NG590900, Pavir.2NG593700, Pavir.2NG593800, Pavir.2NG595000, Pavir.2NG595200, Pavir.2NG596100, Pavir.2NG597600, Pavir.2NG598500, Pavir.2NG601800, Pavir.2NG603500, Pavir.2NG605200, Pavir.2NG611200, Pavir.2NG613400, Pavir.2NG614900, Pavir.2NG616200, Pavir.2NG618800, Pavir.2NG619700, Pavir.2NG620600, Pavir.2NG620800, Pavir.2NG622000, Pavir.2NG622100, Pavir.2NG622200, Pavir.2NG624000, Pavir.2NG626800,
Pavir.2NG627100, Pavir.2NG632800, Pavir.2NG633700, Pavir.2NG634600, Pavir.2NG636800, Pavir.2NG638700, Pavir.2NG641800, Pavir.2NG642600, Pavir.2NG643000, Pavir.2NG643100, Pavir.2NG643500, Pavir.2NG643700, Pavir.2NG644100, Pavir.2NG645000, Pavir.2NG646200, Pavir.2NG647200, Pavir.2NG647900, Pavir.3KG002900, Pavir.3KG006800, Pavir.3KG009600, Pavir.3KG010400, Pavir.3KG013000, Pavir.3KG013800, Pavir.3KG017200, Pavir.3KG017300,
Pavir.3KG019400, Pavir.3KG019900, Pavir.3KG022300, Pavir.3KG027800, Pavir.3KG034000, Pavir.3KG034400, Pavir.3KG035100, Pavir.3KG039200, Pavir.3KG040500, Pavir.3KG045800, Pavir.3KG048600, Pavir.3KG051100, Pavir.3KG051800, Pavir.3KG053200, Pavir.3KG055200, Pavir.3KG055300, Pavir.3KG056600, Pavir.3KG056900, Pavir.3KG059800, Pavir.3KG060000, Pavir.3KG065100, Pavir.3KG066000, Pavir.3KG070000, Pavir.3KG074900, Pavir.3KG077100,
Pavir.3KG078300, Pavir.3KG079700, Pavir.3KG083000, Pavir.3KG084000, Pavir.3KG088700, Pavir.3KG090100, Pavir.3KG090900, Pavir.3KG091000, Pavir.3KG091800, Pavir.3KG092000, Pavir.3KG100400, Pavir.3KG101100, Pavir.3KG101200, Pavir.3KG105500, Pavir.3KG105800, Pavir.3KG106800, Pavir.3KG114500, Pavir.3KG115800, Pavir.3KG117900, Pavir.3KG120100, Pavir.3KG120200, Pavir.3KG120300, Pavir.3KG120900, Pavir.3KG122100, Pavir.3KG124100,
Pavir.3KG129800, Pavir.3KG132500, Pavir.3KG133300, Pavir.3KG139700, Pavir.3KG140900, Pavir.3KG142800, Pavir.3KG143900, Pavir.3KG145500, Pavir.3KG146400, Pavir.3KG148200, Pavir.3KG148400, Pavir.3KG150700, Pavir.3KG154600, Pavir.3KG155600, Pavir.3KG155700, Pavir.3KG156700, Pavir.3KG156800, Pavir.3KG157600, Pavir.3KG158000, Pavir.3KG163000, Pavir.3KG168100, Pavir.3KG168500, Pavir.3KG170300, Pavir.3KG170600, Pavir.3KG172200,
Pavir.3KG172500, Pavir.3KG173600, Pavir.3KG175400, Pavir.3KG175800, Pavir.3KG177100, Pavir.3KG178900, Pavir.3KG179700, Pavir.3KG180800, Pavir.3KG181900, Pavir.3KG182300, Pavir.3KG182800, Pavir.3KG183000, Pavir.3KG187200, Pavir.3KG189000, Pavir.3KG194900, Pavir.3KG207900, Pavir.3KG208400, Pavir.3KG208500, Pavir.3KG209800, Pavir.3KG211400, Pavir.3KG213100, Pavir.3KG213800, Pavir.3KG213900, Pavir.3KG221500, Pavir.3KG222300,
Pavir.3KG225100, Pavir.3KG229400, Pavir.3KG229600, Pavir.3KG241200, Pavir.3KG242300, Pavir.3KG244900, Pavir.3KG245500, Pavir.3KG245700, Pavir.3KG246800, Pavir.3KG253000, Pavir.3KG253500, Pavir.3KG253600, Pavir.3KG253700, Pavir.3KG255800, Pavir.3KG258000, Pavir.3KG263100, Pavir.3KG265500, Pavir.3KG271100, Pavir.3KG274800, Pavir.3KG275500, Pavir.3KG279500, Pavir.3KG281200, Pavir.3KG283600, Pavir.3KG289200, Pavir.3KG289300,
Pavir.3KG290000, Pavir.3KG290700, Pavir.3KG290800, Pavir.3KG293500, Pavir.3KG294700, Pavir.3KG294800, Pavir.3KG295500, Pavir.3KG295900, Pavir.3KG296000, Pavir.3KG296100, Pavir.3KG297300, Pavir.3KG297400, Pavir.3KG298100, Pavir.3KG299200, Pavir.3KG301700, Pavir.3KG301800, Pavir.3KG302300, Pavir.3KG302400, Pavir.3KG307900, Pavir.3KG309700, Pavir.3KG310800, Pavir.3KG311000, Pavir.3KG311500, Pavir.3KG312700, Pavir.3KG314600,
Pavir.3KG317200, Pavir.3KG321100, Pavir.3KG321200, Pavir.3KG321500, Pavir.3KG322800, Pavir.3KG322900, Pavir.3KG324000, Pavir.3KG324100, Pavir.3KG328700, Pavir.3KG333900, Pavir.3KG335300, Pavir.3KG335600, Pavir.3KG336100, Pavir.3KG338100, Pavir.3KG338200, Pavir.3KG338700, Pavir.3KG339600, Pavir.3KG340100, Pavir.3KG340400, Pavir.3KG340500, Pavir.3KG343100, Pavir.3KG343300, Pavir.3KG345500, Pavir.3KG347900, Pavir.3KG349000,
Pavir.3KG352900, Pavir.3KG355500, Pavir.3KG356300, Pavir.3KG356600, Pavir.3KG357000, Pavir.3KG358200, Pavir.3KG358600, Pavir.3KG361200, Pavir.3KG362900, Pavir.3KG366200, Pavir.3KG366300, Pavir.3KG371500, Pavir.3KG373000, Pavir.3KG375800, Pavir.3KG376400, Pavir.3KG383700, Pavir.3KG394000, Pavir.3KG395500, Pavir.3KG396300, Pavir.3KG397400, Pavir.3KG401700, Pavir.3KG404700, Pavir.3KG411300, Pavir.3KG416000, Pavir.3KG423300,
Pavir.3KG423500, Pavir.3KG430800, Pavir.3KG430900, Pavir.3KG431700, Pavir.3KG432300, Pavir.3KG434600, Pavir.3KG436400, Pavir.3KG443300, Pavir.3KG443400, Pavir.3KG445000, Pavir.3KG445800, Pavir.3KG446800, Pavir.3KG449000, Pavir.3KG449100, Pavir.3KG449400, Pavir.3KG455000, Pavir.3KG457900, Pavir.3KG458500, Pavir.3KG459700, Pavir.3KG460000, Pavir.3KG460300, Pavir.3KG461800, Pavir.3KG462800, Pavir.3KG464900, Pavir.3KG471100,
Pavir.3KG476300, Pavir.3KG477100, Pavir.3KG477200, Pavir.3KG478300, Pavir.3KG483100, Pavir.3KG487700, Pavir.3KG489700, Pavir.3KG493200, Pavir.3KG495200, Pavir.3KG496500, Pavir.3KG497500, Pavir.3KG498200, Pavir.3KG499000, Pavir.3KG499800, Pavir.3KG504700, Pavir.3KG507000, Pavir.3KG507100, Pavir.3KG513200, Pavir.3KG513400, Pavir.3KG513500, Pavir.3KG513800, Pavir.3KG514200, Pavir.3KG514300, Pavir.3KG514800, Pavir.3KG520900,
Pavir.3KG524100, Pavir.3KG524800, Pavir.3KG524900, Pavir.3KG525300, Pavir.3KG526400, Pavir.3KG528300, Pavir.3KG532900, Pavir.3KG535400, Pavir.3KG535500, Pavir.3KG537500, Pavir.3KG539900, Pavir.3KG541700, Pavir.3KG543000, Pavir.3KG544100, Pavir.3KG546800, Pavir.3KG548600, Pavir.3KG549100, Pavir.3KG549600, Pavir.3KG552100, Pavir.3KG552500, Pavir.3KG553400, Pavir.3KG554200, Pavir.3KG559500, Pavir.3KG559700, Pavir.3KG564200,
Pavir.3KG571600, Pavir.3KG571700, Pavir.3NG001100, Pavir.3NG002000, Pavir.3NG003500, Pavir.3NG004100, Pavir.3NG005800, Pavir.3NG006500, Pavir.3NG008900, Pavir.3NG013400, Pavir.3NG023900, Pavir.3NG026400, Pavir.3NG026800, Pavir.3NG027600, Pavir.3NG037300, Pavir.3NG045800, Pavir.3NG046100, Pavir.3NG053400, Pavir.3NG059100, Pavir.3NG063200, Pavir.3NG065200, Pavir.3NG067200, Pavir.3NG067500, Pavir.3NG070600, Pavir.3NG070700,
Pavir.3NG071500, Pavir.3NG072700, Pavir.3NG073300, Pavir.3NG073400, Pavir.3NG074300, Pavir.3NG077200, Pavir.3NG078000, Pavir.3NG081500, Pavir.3NG085400, Pavir.3NG087100, Pavir.3NG087400, Pavir.3NG088400, Pavir.3NG098600, Pavir.3NG100500, Pavir.3NG105400, Pavir.3NG110400, Pavir.3NG113500, Pavir.3NG116200, Pavir.3NG117000, Pavir.3NG122200, Pavir.3NG130200, Pavir.3NG134500, Pavir.3NG138200, Pavir.3NG138900, Pavir.3NG142600,
Pavir.3NG144000, Pavir.3NG146100, Pavir.3NG146400, Pavir.3NG147000, Pavir.3NG148900, Pavir.3NG154200, Pavir.3NG163400, Pavir.3NG185400, Pavir.3NG185500, Pavir.3NG186100, Pavir.3NG187000, Pavir.3NG190100, Pavir.3NG195000, Pavir.3NG197200, Pavir.3NG200900, Pavir.3NG201300, Pavir.3NG202800, Pavir.3NG204800, Pavir.3NG207200, Pavir.3NG212300, Pavir.3NG218000, Pavir.3NG218100, Pavir.3NG218200, Pavir.3NG220900, Pavir.3NG222200,
Pavir.3NG223900, Pavir.3NG226500, Pavir.3NG226600, Pavir.3NG231100, Pavir.3NG233100, Pavir.3NG234100, Pavir.3NG234700, Pavir.3NG235200, Pavir.3NG237000, Pavir.3NG237100, Pavir.3NG240700, Pavir.3NG244400, Pavir.3NG247800, Pavir.3NG255100, Pavir.3NG255600, Pavir.3NG255700, Pavir.3NG258200, Pavir.3NG261800, Pavir.3NG262000, Pavir.3NG264800, Pavir.3NG272700, Pavir.3NG273700, Pavir.3NG276400, Pavir.3NG277000, Pavir.3NG283400,
Pavir.3NG286500, Pavir.3NG288300, Pavir.3NG289100, Pavir.3NG290200, Pavir.3NG299500, Pavir.3NG300300, Pavir.3NG304100, Pavir.3NG305900, Pavir.3NG307600, Pavir.3NG309900, Pavir.3NG312400, Pavir.3NG314400, Pavir.3NG314500, Pavir.3NG319100, Pavir.4KG002200, Pavir.4KG002300, Pavir.4KG002900, Pavir.4KG003000, Pavir.4KG016000, Pavir.4KG016100, Pavir.4KG016300, Pavir.4KG017000, Pavir.4KG017300, Pavir.4KG020200, Pavir.4KG020800,
Pavir.4KG022500, Pavir.4KG022800, Pavir.4KG024800, Pavir.4KG025100, Pavir.4KG026500, Pavir.4KG029000, Pavir.4KG030200, Pavir.4KG032600, Pavir.4KG036900, Pavir.4KG041300, Pavir.4KG041800, Pavir.4KG044800, Pavir.4KG045300, Pavir.4KG051600, Pavir.4KG052300, Pavir.4KG053200, Pavir.4KG053400, Pavir.4KG053900, Pavir.4KG063800, Pavir.4KG065700, Pavir.4KG077900, Pavir.4KG080600, Pavir.4KG083300, Pavir.4KG083400, Pavir.4KG084900,
Pavir.4KG091400, Pavir.4KG094300, Pavir.4KG094400, Pavir.4KG107600, Pavir.4KG108300, Pavir.4KG113600, Pavir.4KG118300, Pavir.4KG121300, Pavir.4KG133700, Pavir.4KG134800, Pavir.4KG138900, Pavir.4KG151200, Pavir.4KG152600, Pavir.4KG153100, Pavir.4KG154100, Pavir.4KG159100, Pavir.4KG164900, Pavir.4KG172100, Pavir.4KG173000, Pavir.4KG173600, Pavir.4KG174100, Pavir.4KG183700, Pavir.4KG187400, Pavir.4KG189100, Pavir.4KG189200,
Pavir.4KG192600, Pavir.4KG195500, Pavir.4KG196000, Pavir.4KG196700, Pavir.4KG199400, Pavir.4KG203500, Pavir.4KG209000, Pavir.4KG215900, Pavir.4KG221300, Pavir.4KG225700, Pavir.4KG227800, Pavir.4KG228500, Pavir.4KG234200, Pavir.4KG238400, Pavir.4KG245900, Pavir.4KG246400, Pavir.4KG247500, Pavir.4KG266100, Pavir.4KG267800, Pavir.4KG278600, Pavir.4KG279200, Pavir.4KG280900, Pavir.4KG285300, Pavir.4KG287700, Pavir.4KG294100,
Pavir.4KG294700, Pavir.4KG298200, Pavir.4KG300300, Pavir.4KG304800, Pavir.4KG305600, Pavir.4KG306000, Pavir.4KG306400, Pavir.4KG307000, Pavir.4KG307300, Pavir.4KG307900, Pavir.4KG308300, Pavir.4KG309500, Pavir.4KG309600, Pavir.4KG309700, Pavir.4KG315000, Pavir.4KG317600, Pavir.4KG320400, Pavir.4KG320900, Pavir.4KG324000, Pavir.4KG324300, Pavir.4KG325000, Pavir.4KG327300, Pavir.4KG329100, Pavir.4KG330300, Pavir.4KG333300,
Pavir.4KG337800, Pavir.4KG338200, Pavir.4KG343600, Pavir.4KG344800, Pavir.4KG344900, Pavir.4KG357400, Pavir.4KG359700, Pavir.4KG360000, Pavir.4KG360400, Pavir.4KG362300, Pavir.4KG362700, Pavir.4KG364000, Pavir.4KG365600, Pavir.4KG366900, Pavir.4KG369500, Pavir.4KG372500, Pavir.4KG372600, Pavir.4KG373600, Pavir.4KG374000, Pavir.4KG374700, Pavir.4KG375100, Pavir.4KG379200, Pavir.4KG384000, Pavir.4KG384200, Pavir.4KG385000,
Pavir.4KG385400, Pavir.4KG386000, Pavir.4KG386800, Pavir.4KG387700, Pavir.4KG388000, Pavir.4KG389000, Pavir.4KG389700, Pavir.4KG390900, Pavir.4KG391000, Pavir.4KG392100, Pavir.4KG392200, Pavir.4KG393000, Pavir.4KG395600, Pavir.4KG404500, Pavir.4KG404600, Pavir.4KG408000, Pavir.4KG409300, Pavir.4NG001100, Pavir.4NG002500, Pavir.4NG003500, Pavir.4NG003600, Pavir.4NG009300, Pavir.4NG015800, Pavir.4NG016700, Pavir.4NG018800

Regulon: Pavir.2NG085000 targets
